Organism: Arabidopsis thaliana
Source: MapMan bin assignment (Mercator4 X4, Ensembl Plants 39)

Genes assigned to this bin (3):
- GN (sec7 domain-containing protein)
- GNL1 (GNOM-like 1)
- GNL2 (GNOM-like 2)

MapMan bin: Vesicle trafficking > Coat protein I (COPI) coatomer machinery > ARF-GTPase guanyl-nucleotide exchange factor (ARF-GEF) activities > GBF-type ARF-GEF factor
Identifier: 22.3.3.1
Parent bin: Vesicle trafficking > Coat protein I (COPI) coatomer machinery > ARF-GTPase guanyl-nucleotide exchange factor (ARF-GEF) activities
